Lipopolysaccharide biosynthesis in Polymorphobacter multimanifer

Class: Bacterial outer membrane biogenesis. Proteins placed by automatic annotation (unreviewed entries).

Member: 3-deoxy-8-phosphooctulonate synthase (EC 2.5.1.55). Genes: kdsA (FHS79_002486, A0A841L9J4)
  D-arabinose 5-phosphate + phosphoenolpyruvate + H2O = 3-deoxy-alpha-D-manno-2-octulosonate-8-phosphate + phosphate [RHEA:14053]
